Nicotinate and nicotinamide metabolism - Rhizobium jaguaris
KEGG pathway rjg00760
Organism: Rhizobium jaguaris (Prokaryotes > Bacteria > Alphaproteobacteria > Rhizobium)
Genes are placed on KEGG's reference pathway by orthology. The organism may not use every step.
Class: Metabolism > Metabolism of cofactors and vitamins

## NAD biosynthesis, aspartate => quinolinate => NAD (module M00115, complete in this genome)
1. L-Aspartate => Iminoaspartate. L-Aspartate + Oxygen <=> Iminoaspartate + Hydrogen peroxide (R00481, EC 1.4.3.16). Catalysed by L-aspartate oxidase: CCGE525_31165. Alternatively: L-Aspartate + NAD+ <=> Iminoaspartate + NADH + H+ (R07410, EC 1.4.1.21). Catalysed by aspartate dehydrogenase: CCGE525_35930. Alternatively: L-Aspartate + NADP+ <=> Iminoaspartate + NADPH + H+ (R07407, EC 1.4.1.21). Catalysed by aspartate dehydrogenase: CCGE525_35930.
2. Iminoaspartate => Quinolinate. Quinolinate + 2 H2O + Orthophosphate <=> Iminoaspartate + Glycerone phosphate (R04292, EC 2.5.1.72). Catalysed by quinolinate synthase: nadA (CCGE525_31170).
3. Quinolinate => Nicotinate D-ribonucleotide. Nicotinate D-ribonucleotide + Diphosphate + CO2 <=> Quinolinate + 5-Phospho-alpha-D-ribose 1-diphosphate (R03348, EC 2.4.2.19). Catalysed by nicotinate-nucleotide pyrophosphorylase (carboxylating): CCGE525_31160.
4. Nicotinate D-ribonucleotide <=> Deamino-NAD+. ATP + Nicotinate D-ribonucleotide <=> Diphosphate + Deamino-NAD+ (R03005, EC 2.7.7.18). Catalysed by nicotinate-nucleotide adenylyltransferase: CCGE525_21865.
5. Deamino-NAD+ => NAD+. ATP + Deamino-NAD+ + Ammonia <=> AMP + Diphosphate + NAD+ (R00189, EC 6.3.1.5). Catalysed by NAD+ synthase: CCGE525_11540.

## Nicotinate degradation, nicotinate => fumarate (module M00622, partly present)
1. Nicotinate => 6-Hydroxynicotinate. Nicotinate + H2O + 2 Ferricytochrome <=> 6-Hydroxynicotinate + 2 Ferrocytochrome + 2 H+ (R09473, EC 1.17.2.1). Catalysed by nicotinate dehydrogenase subunit A: CCGE525_26730, CCGE525_29810; nicotinate dehydrogenase subunit B: CCGE525_26725, CCGE525_29815.
2. 6-Hydroxynicotinate => 2,5-Dihydroxypyridine. 6-Hydroxynicotinate + NADH + Oxygen + H+ <=> 2,5-Dihydroxypyridine + NAD+ + CO2 + H2O (R08764, EC 1.14.13.114). Catalysed by 6-hydroxynicotinate 3-monooxygenase: CCGE525_26735.
3. 2,5-Dihydroxypyridine => N-Formylmaleamic acid. Reaction R09125. No gene is listed for this step.
4. N-Formylmaleamic acid => Maleamate. N-Formylmaleamic acid + H2O <=> Maleamate + Formate (R09126, EC 3.5.1.106). Catalysed by N-formylmaleamate deformylase: CCGE525_26740.
5. Maleamate => Maleic acid. Maleic acid + Ammonia <=> Maleamate + H2O (R03540, EC 3.5.1.107). Catalysed by maleamate amidohydrolase: CCGE525_26750, CCGE525_33260.
6. Maleic acid <=> Fumarate (R01087, EC 5.2.1.1). Catalysed by maleate isomerase: CCGE525_26745, CCGE525_35485, CCGE525_37395.

## Further reactions
* Succinate semialdehyde => Succinate. Succinate semialdehyde + NAD+ + H2O <=> Succinate + NADH + H+ (R00713, EC 1.2.1.16). Catalysed by succinate-semialdehyde dehydrogenase / glutarate-semialdehyde dehydrogenase: CCGE525_00445, CCGE525_22795, CCGE525_28085, CCGE525_30290, CCGE525_30465, CCGE525_35445.
* Succinate semialdehyde => Succinate. Succinate semialdehyde + NADP+ + H2O <=> Succinate + NADPH + H+ (R00714, EC 1.2.1.16, 1.2.1.79). Catalysed by succinate-semialdehyde dehydrogenase / glutarate-semialdehyde dehydrogenase: CCGE525_00445, CCGE525_22795, CCGE525_28085, CCGE525_30290, CCGE525_30465, CCGE525_35445.
* Nicotinate D-ribonucleotide <=> Nicotinate. Nicotinate D-ribonucleotide + Diphosphate + ADP + Orthophosphate <=> Nicotinate + 5-Phospho-alpha-D-ribose 1-diphosphate + ATP + H2O + H+ (R01724, EC 6.3.4.21). Catalysed by nicotinate phosphoribosyltransferase: pncB (CCGE525_01400).
* Nicotinate D-ribonucleotide => Nicotinate D-ribonucleoside. Nicotinate D-ribonucleotide + H2O <=> Nicotinate D-ribonucleoside + Orthophosphate (R03346, EC 3.1.3.5). Catalysed by 5'/3'-nucleotidase: surE (CCGE525_09360); 5'-nucleotidase / UDP-sugar diphosphatase: CCGE525_17465.
* Nicotinate D-ribonucleoside <=> Nicotinate. Nicotinate D-ribonucleoside + Orthophosphate <=> Nicotinate + alpha-D-Ribose 1-phosphate + H+ (R02295, EC 2.4.2.1). Catalysed by purine-nucleoside phosphorylase: CCGE525_01520.
* Deamino-NAD+ => Nicotinate D-ribonucleotide. Deamino-NAD+ + H2O <=> AMP + Nicotinate D-ribonucleotide (R03004, EC 3.6.1.22, 3.6.1.9). Catalysed by NAD+ diphosphatase: CCGE525_00660; nucleoside triphosphate diphosphatase: CCGE525_09980.
* Nicotinamide => Nicotinate. Nicotinamide + H2O <=> Nicotinate + Ammonia (R01268, EC 3.5.1.19). Catalysed by nicotinamidase/pyrazinamidase: CCGE525_12715.
* NAD+ => Nicotinamide D-ribonucleotide. NAD+ + H2O <=> AMP + Nicotinamide D-ribonucleotide (R00103, EC 3.6.1.22, 3.6.1.9). Catalysed by NAD+ diphosphatase: CCGE525_00660; nucleoside triphosphate diphosphatase: CCGE525_09980.
* Nicotinamide D-ribonucleotide <=> NAD+. ATP + Nicotinamide D-ribonucleotide <=> Diphosphate + NAD+ (R00137, EC 2.7.7.18). Catalysed by nicotinate-nucleotide adenylyltransferase: CCGE525_21865.
* NAD+ => NADP+. ATP + NAD+ <=> ADP + NADP+ (R00104, EC 2.7.1.23). Catalysed by NAD+ kinase: CCGE525_08510.
* NAD+ <=> NADP+. NADPH + NAD+ <=> NADP+ + NADH (R00112, EC 1.6.1.1). Catalysed by NAD(P) transhydrogenase: CCGE525_09485.
* NAD+ <=> NADP+. NADPH + NAD+ + H+ <=> NADP+ + NADH + H+ (R13176, EC 7.1.1.1). Catalysed by proton-translocating NAD(P)+ transhydrogenase subunit alpha: CCGE525_17880, CCGE525_17885; proton-translocating NAD(P)+ transhydrogenase subunit beta: CCGE525_17875.
* Nicotinamide D-ribonucleotide => Nicotinate D-ribonucleotide. Nicotinamide D-ribonucleotide + H2O <=> Nicotinate D-ribonucleotide + Ammonia (R02322, EC 3.5.1.42). Catalysed by nicotinamide-nucleotide amidase: CCGE525_09930.
* Nicotinamide D-ribonucleotide => Nicotinamide-beta-riboside. Nicotinamide D-ribonucleotide + H2O <=> Nicotinamide-beta-riboside + Orthophosphate (R02323, EC 3.1.3.5). Catalysed by 5'/3'-nucleotidase: surE; 5'-nucleotidase / UDP-sugar diphosphatase: CCGE525_17465.
* Nicotinamide-beta-riboside <=> Nicotinamide. Nicotinamide-beta-riboside + Orthophosphate <=> Nicotinamide + alpha-D-Ribose 1-phosphate (R02294, EC 2.4.2.1). Catalysed by purine-nucleoside phosphorylase: CCGE525_01520.

## Modules complete in this genome
* NAD biosynthesis, aspartate => quinolinate => NAD (M00115)
